# Calmodulin(123) (Calmodulin-3, Calm3, UniProt P0DP31)

Organism: Rattus norvegicus
Cofactors: Calcium

## Function
Calmodulin mediates the control of a large number of enzymes, ion channels, aquaporins and other proteins through calcium-binding. Among the enzymes to be stimulated by the calmodulin-calcium complex are a number of protein kinases and phosphatases. Together with CCP110 and centrin, is involved in a genetic pathway that regulates the centrosome cycle and progression through cytokinesis. Mediates calcium-dependent inactivation of CACNA1C. Positively regulates calcium-activated potassium channel activity of KCNN2.

## Regulation
Calcium activates (+) Calmodulin(123)
Calmodulin(123) activates (+) protein phosphatase 3